Pathway: Folate biosynthesis - Acinetobacter radioresistens
KEGG pathway arj00790
Organism: Acinetobacter radioresistens (Prokaryotes > Bacteria > other Gammaproteobacteria > Acinetobacter)
Genes are placed on KEGG's reference pathway by orthology. The organism may not use every step.
Only part of this genome's gene assignments is listed here.
Class: Metabolism > Metabolism of cofactors and vitamins

## PreQ1 biosynthesis, GTP => 7-Aminomethyl-7-deazaguanine (module M00988, complete in this genome)
1) GTP => Formamidopyrimidine nucleoside triphosphate. GTP + H2O <=> Formamidopyrimidine nucleoside triphosphate (R00428, EC 3.5.4.16). Catalysed by GTP cyclohydrolase IA: folE (DOM24_04090).
2) Formamidopyrimidine nucleoside triphosphate => 2,5-Diaminopyrimidine nucleoside triphosphate. Formamidopyrimidine nucleoside triphosphate + H2O <=> 2,5-Diaminopyrimidine nucleoside triphosphate + Formate (R05046, EC 3.5.4.16). Catalysed by GTP cyclohydrolase IA: folE.
3) 2,5-Diaminopyrimidine nucleoside triphosphate <=> 2,5-Diamino-6-(5'-triphosphoryl-3',4'-trihydroxy-2'-oxopentyl)-amino-4-oxopyrimidine (R05048, EC 3.5.4.16). Catalysed by GTP cyclohydrolase IA: folE.
4) 2,5-Diamino-6-(5'-triphosphoryl-3',4'-trihydroxy-2'-oxopentyl)-amino-4-oxopyrimidine => 7,8-Dihydroneopterin 3'-triphosphate. 7,8-Dihydroneopterin 3'-triphosphate + H2O <=> 2,5-Diamino-6-(5'-triphosphoryl-3',4'-trihydroxy-2'-oxopentyl)-amino-4-oxopyrimidine (R04639, EC 3.5.4.16). Catalysed by GTP cyclohydrolase IA: folE.
5) 7,8-Dihydroneopterin 3'-triphosphate => 6-Carboxy-5,6,7,8-tetrahydropterin. 7,8-Dihydroneopterin 3'-triphosphate + H2O <=> 6-Carboxy-5,6,7,8-tetrahydropterin + Acetaldehyde + Triphosphate (R09959, EC 4.1.2.50). Catalysed by 6-pyruvoyltetrahydropterin/6-carboxytetrahydropterin synthase: DOM24_05345.
6) 6-Carboxy-5,6,7,8-tetrahydropterin => 7-Carboxy-7-carbaguanine. 6-Carboxy-5,6,7,8-tetrahydropterin <=> 7-Carboxy-7-carbaguanine + Ammonia (R10002, EC 4.3.99.3). Catalysed by 7-carboxy-7-deazaguanine synthase: DOM24_09420.
7) 7-Carboxy-7-carbaguanine => 7-Cyano-7-carbaguanine. 2 ATP + Ammonia + 7-Carboxy-7-carbaguanine <=> 2 AMP + 2 Diphosphate + 7-Cyano-7-carbaguanine (R09978, EC 6.3.4.20). Catalysed by 7-cyano-7-deazaguanine synthase: queC (DOM24_09425).
8) 7-Cyano-7-carbaguanine => 7-Aminomethyl-7-carbaguanine. 7-Aminomethyl-7-carbaguanine + 2 NADP+ <=> 7-Cyano-7-carbaguanine + 2 NADPH + 2 H+ (R07605, EC 1.7.1.13). Catalysed by 7-cyano-7-deazaguanine reductase: queF (DOM24_09090).

## Tetrahydrofolate biosynthesis, GTP => THF (module M00126, partly present)
1) GTP => Formamidopyrimidine nucleoside triphosphate. Reaction R00428 (folE), as in step 1 of module M00988.
2) Formamidopyrimidine nucleoside triphosphate => 2,5-Diaminopyrimidine nucleoside triphosphate. Reaction R05046 (folE), as in step 2 of module M00988.
3) 2,5-Diaminopyrimidine nucleoside triphosphate => 2,5-Diamino-6-(5'-triphosphoryl-3',4'-trihydroxy-2'-oxopentyl)-amino-4-oxopyrimidine. Reaction R05048 (folE), as in step 3 of module M00988.
4) 2,5-Diamino-6-(5'-triphosphoryl-3',4'-trihydroxy-2'-oxopentyl)-amino-4-oxopyrimidine => 7,8-Dihydroneopterin 3'-triphosphate. Reaction R04639 (folE), as in step 4 of module M00988.
5) 7,8-Dihydroneopterin 3'-triphosphate => Dihydroneopterin phosphate. Reaction R04638.
6) Dihydroneopterin phosphate => 7,8-Dihydroneopterin. Reaction R04621.
7) 7,8-Dihydroneopterin => 6-(Hydroxymethyl)-7,8-dihydropterin. 7,8-Dihydroneopterin <=> Glycolaldehyde + 6-(Hydroxymethyl)-7,8-dihydropterin (R03504, EC 4.1.2.25). Catalysed by 7,8-dihydroneopterin aldolase/epimerase/oxygenase: folB (DOM24_05110).
8) 6-(Hydroxymethyl)-7,8-dihydropterin => 6-Hydroxymethyl-7,8-dihydropterin diphosphate. ATP + 6-(Hydroxymethyl)-7,8-dihydropterin <=> AMP + 6-Hydroxymethyl-7,8-dihydropterin diphosphate (R03503, EC 2.7.6.3). Catalysed by 2-amino-4-hydroxy-6-hydroxymethyldihydropteridine diphosphokinase: folK (DOM24_02465), DOM24_05115.
9) From the product of step 7: 6-(Hydroxymethyl)-7,8-dihydropterin => Dihydropteroate. 6-(Hydroxymethyl)-7,8-dihydropterin + 4-Aminobenzoate <=> Dihydropteroate + H2O (R03066, EC 2.5.1.15). Catalysed by dihydropteroate synthase: folP (DOM24_03665).
10) From the product of step 8: 6-Hydroxymethyl-7,8-dihydropterin diphosphate => Dihydropteroate. 6-Hydroxymethyl-7,8-dihydropterin diphosphate + 4-Aminobenzoate <=> Diphosphate + Dihydropteroate (R03067, EC 2.5.1.15). Catalysed by dihydropteroate synthase: folP.
11) Dihydropteroate => Dihydrofolate. ATP + Dihydropteroate + L-Glutamate <=> ADP + Orthophosphate + Dihydrofolate (R02237, EC 6.3.2.12, 6.3.2.17). Catalysed by dihydrofolate synthase / folylpolyglutamate synthase: DOM24_12180.
12) Dihydrofolate <=> Tetrahydrofolate. Tetrahydrofolate + NAD+ <=> Dihydrofolate + NADH + H+ (R00936, EC 1.5.1.3). Catalysed by dihydrofolate reductase: DOM24_01895. Alternatively: Tetrahydrofolate + NADP+ <=> Dihydrofolate + NADPH + H+ (R00939, EC 1.5.1.3). Catalysed by dihydrofolate reductase: DOM24_01895.

## Molybdenum cofactor biosynthesis, GTP => molybdenum cofactor (module M00880, partly present)
1) GTP => (8S)-3',8-Cyclo-7,8-dihydroguanosine 5'-triphosphate. GTP + S-Adenosyl-L-methionine + Reduced acceptor <=> (8S)-3',8-Cyclo-7,8-dihydroguanosine 5'-triphosphate + 5'-Deoxyadenosine + L-Methionine + Acceptor (R09394, EC 4.1.99.22). Catalysed by GTP 3',8-cyclase: moaA (DOM24_06860).
2) (8S)-3',8-Cyclo-7,8-dihydroguanosine 5'-triphosphate => Precursor Z. (8S)-3',8-Cyclo-7,8-dihydroguanosine 5'-triphosphate + H2O <=> Precursor Z + Diphosphate (R11372, EC 4.6.1.17). Catalysed by cyclic pyranopterin monophosphate synthase: DOM24_06845.
3) Precursor Z => Molybdopterin. Precursor Z + 2 Thiocarboxy-[sulfur-carrier protein] <=> Molybdopterin + 2 Sulfur-carrier protein (R09395, EC 2.8.1.12). Catalysed by molybdopterin synthase catalytic subunit: DOM24_06850.
4) Molybdopterin => Adenylated molybdopterin. Reaction R09726.
5) Adenylated molybdopterin => Molybdoenzyme molybdenum cofactor. Adenylated molybdopterin + Molybdate <=> Molybdoenzyme molybdenum cofactor + AMP + H2O (R09735, EC 2.10.1.1). Catalysed by molybdopterin molybdotransferase: DOM24_06840.

## Further reactions
  GTP => 2,5-Diamino-6-(5-phospho-D-ribosylamino)pyrimidin-4(3H)-one. GTP + 4 H2O <=> Formate + 2,5-Diamino-6-(5-phospho-D-ribosylamino)pyrimidin-4(3H)-one + 2 Orthophosphate (R00425, EC 3.5.4.25). Catalysed by GTP cyclohydrolase II: ribA (DOM24_12860); 3,4-dihydroxy 2-butanone 4-phosphate synthase / GTP cyclohydrolase II: ribB (DOM24_13940).
  7,8-Dihydroneopterin 3'-triphosphate => 6-Pyruvoyltetrahydropterin. 7,8-Dihydroneopterin 3'-triphosphate <=> 6-Pyruvoyltetrahydropterin + Triphosphate (R04286, EC 4.2.3.12). Catalysed by 6-pyruvoyltetrahydropterin/6-carboxytetrahydropterin synthase: DOM24_05345.
  7,8-Dihydroneopterin => 7,8-Dihydroxanthopterin. 7,8-Dihydroneopterin + Oxygen <=> 7,8-Dihydroxanthopterin + Formate + Glycolaldehyde (R11037, EC 1.13.11.81). Catalysed by 7,8-dihydroneopterin aldolase/epimerase/oxygenase: folB.
  7,8-Dihydroneopterin <=> 7,8-Dihydromonapterin (R11073, EC 5.1.99.8). Catalysed by 7,8-dihydroneopterin aldolase/epimerase/oxygenase: folB.
  Dihydrofolate <=> Folate. Dihydrofolate + NAD+ <=> Folate + NADH + H+ (R02235, EC 1.5.1.3). Catalysed by dihydrofolate reductase: DOM24_01895.
  Folate => Tetrahydrofolate. Tetrahydrofolate + 2 NAD+ <=> Folate + 2 NADH + 2 H+ (R00937, EC 1.5.1.3). Catalysed by dihydrofolate reductase: DOM24_01895.
  Tetrahydrofolate <=> THF-L-glutamate. ATP + Tetrahydrofolate + L-Glutamate <=> ADP + Orthophosphate + THF-L-glutamate (R00942, EC 6.3.2.17). Catalysed by dihydrofolate synthase / folylpolyglutamate synthase: DOM24_12180.
  Folate => Tetrahydrofolate. Tetrahydrofolate + 2 NADP+ <=> Folate + 2 NADPH + 2 H+ (R00940, EC 1.5.1.3). Catalysed by dihydrofolate reductase: DOM24_01895.
  Dihydrofolate <=> Folate. Dihydrofolate + NADP+ <=> Folate + NADPH + H+ (R02236, EC 1.5.1.3). Catalysed by dihydrofolate reductase: DOM24_01895.
  7,8-Dihydrobiopterin => Tetrahydrobiopterin. Tetrahydrobiopterin + NADP+ <=> 7,8-Dihydrobiopterin + NADPH + H+ (R11765, EC 1.5.1.3). Catalysed by dihydrofolate reductase: DOM24_01895.
  Molybdoenzyme molybdenum cofactor => Guanylyl molybdenum cofactor. Molybdoenzyme molybdenum cofactor + GTP <=> Guanylyl molybdenum cofactor + Diphosphate (R11581, EC 2.7.7.77). Catalysed by molybdenum cofactor guanylyltransferase: DOM24_06865.
  Chorismate => 4-Amino-4-deoxychorismate. Chorismate + L-Glutamine <=> 4-Amino-4-deoxychorismate + L-Glutamate (R01716, EC 2.6.1.85). Catalysed by para-aminobenzoate synthetase component I: DOM24_12060.
  4-Amino-4-deoxychorismate => 4-Aminobenzoate. 4-Amino-4-deoxychorismate <=> 4-Aminobenzoate + Pyruvate (R05553, EC 4.1.3.38). Catalysed by 4-amino-4-deoxychorismate lyase: pabC (DOM24_09375).
  THF-polyglutamate <=> THF-polyglutamate. ATP + THF-polyglutamate(n) + L-Glutamate <=> ADP + Orthophosphate + THF-polyglutamate(n+1) (R04241, EC 6.3.2.17). Catalysed by dihydrofolate synthase / folylpolyglutamate synthase: DOM24_12180.

## Modules complete in this genome
  PreQ1 biosynthesis, GTP => 7-Aminomethyl-7-deazaguanine (M00988)
